ABA biosynthesis and mediated signaling

Organism: Cynara cardunculus var. scolymus
Source: Plant Reactome R-CCD-3899368

Inferred computationally, by protein orthology, from the curated rice pathway; names of forms and residue numbers follow that pathway's proteins.

Part of: Hormone signaling, transport, and metabolism
Contains the pathways:
- Abscisic acid biosynthesis
- Abscisic acid (ABA) mediated signaling

Members (sub-pathways included) (22): Ccrd_001340, Ccrd_002494, Ccrd_003282, Ccrd_004755, Ccrd_005025, Ccrd_005401, Ccrd_007586, Ccrd_008591, Ccrd_008623, Ccrd_009647, Ccrd_010833, Ccrd_011032, Ccrd_011750, Ccrd_012016, Ccrd_014666, Ccrd_015787, Ccrd_019057, Ccrd_019595, Ccrd_019761, Ccrd_020196, Ccrd_023847, Ccrd_026431